Lelliottia_amnigena_S34_bc34_testmultiplegenomes (TheMEMOLab/SalmonMicrobialGenomeAtlas_SMGA): Galactose metabolism
Organism: Lelliottia amnigena
10 reactions and 17 genes.

1. galactonate dehydratase, EC 4.2.1.140, 4.2.1.6
   D-Galactonate → 2-Dehydro-3-deoxy-D-galactonate + Water  (cytosol)
   Genes: Lelliottia_amnigena_S34_bc34__testmultiplegenomes.RAST.CDS.4842

2. 2-dehydro-3-deoxygalactonokinase, EC 2.7.1.178, 2.7.1.58
   2-Dehydro-3-deoxy-D-galactonate + ATP → 2-Dehydro-3-deoxy-D-galactonate 6-phosphate + ADP + proton  (cytosol)
   Genes: Lelliottia_amnigena_S34_bc34__testmultiplegenomes.RAST.CDS.4840

3. 2-dehydro-3-deoxy-6-phosphogalactonate aldolase, EC 4.1.2.21, 4.1.2.55
   2-Dehydro-3-deoxy-D-galactonate 6-phosphate ⇌ Glyceraldehyde 3-phosphate + Pyruvate  (cytosol)
   Genes: Lelliottia_amnigena_S34_bc34__testmultiplegenomes.RAST.CDS.4841

4. Tagatose-bisphosphate aldolase, EC 4.1.2.40
   D-Tagatose 1,6-biphosphate ⇌ Dihydroxyacetone phosphate + Glyceraldehyde 3-phosphate  (cytosol)
   Genes: (Lelliottia_amnigena_S34_bc34__testmultiplegenomes.RAST.CDS.4029 or Lelliottia_amnigena_S34_bc34__testmultiplegenomes.RAST.CDS.4030) or (Lelliottia_amnigena_S34_bc34__testmultiplegenomes.RAST.CDS.4038 or Lelliottia_amnigena_S34_bc34__testmultiplegenomes.RAST.CDS.4037)

5. b-galactosidase, EC 3.2.1.108, 3.2.1.23
   Water + Lactose → D-Galactose + D-glucose  (cytosol)
   Genes: Lelliottia_amnigena_S34_bc34__testmultiplegenomes.RAST.CDS.5982 or Lelliottia_amnigena_S34_bc34__testmultiplegenomes.RAST.CDS.5983

6. Galactokinase
   ATP + D-Galactose → ADP + D-galactopyranose 1-phosphate + proton  (cytosol)
   Genes: Lelliottia_amnigena_S34_bc34__testmultiplegenomes.RAST.CDS.336

7. Galactose-1-Phosphate Uridylyltransferase, EC 2.7.7.10, 2.7.7.64
   D-galactopyranose 1-phosphate + proton + UTP ⇌ Diphosphate + UDP-D-galactose(2-)  (cytosol)
   Genes: Lelliottia_amnigena_S34_bc34__testmultiplegenomes.RAST.CDS.337

8. UDPglucose 4-Epimerase, EC 5.1.3.2
   UDPglucose ⇌ UDP-D-galactose(2-)  (cytosol)
   Genes: Lelliottia_amnigena_S34_bc34__testmultiplegenomes.RAST.CDS.1491 or Lelliottia_amnigena_S34_bc34__testmultiplegenomes.RAST.CDS.338

9. UDPglucose-Hexose-1-Phosphate Uridylyltransferase, EC 2.7.7.12
   D-galactopyranose 1-phosphate + UDPglucose ⇌ D-Glucose 1-phosphate + UDP-D-galactose(2-)  (cytosol)
   Genes: Lelliottia_amnigena_S34_bc34__testmultiplegenomes.RAST.CDS.337

10. UTP-Glucose-1-Phosphate Uridylyltransferase
   D-Glucose 1-phosphate + proton + UTP ⇌ Diphosphate + UDPglucose  (cytosol)
   Genes: Lelliottia_amnigena_S34_bc34__testmultiplegenomes.RAST.CDS.2730 or Lelliottia_amnigena_S34_bc34__testmultiplegenomes.RAST.CDS.2140 or Lelliottia_amnigena_S34_bc34__testmultiplegenomes.RAST.CDS.2141 or Lelliottia_amnigena_S34_bc34__testmultiplegenomes.RAST.CDS.2139